# Mismatch repair - Silvanigrella aquatica
KEGG pathway saqi03430
Organism: Silvanigrella aquatica (Prokaryotes > Bacteria > Bdellovibrionota > Silvanigrella)
The steps and any description are KEGG's general ones. This genome's genes are matched to them by orthology.
Class: Genetic Information Processing > Replication and repair

## Genes
- AXG55_04990: DNA mismatch repair protein MutS [K03555]
- AXG55_05850: hypothetical protein [K07456]
- AXG55_06505: hypothetical protein [K03572]
- AXG55_01050: hypothetical protein [K03657; EC 5.6.2.4]
- AXG55_09015: hypothetical protein [K03657; EC 5.6.2.4]
- AXG55_14320: hypothetical protein [K03657; EC 5.6.2.4]
- AXG55_09720: exodeoxyribonuclease VII large subunit [K03601; EC 3.1.11.6]
- AXG55_05105: single-stranded-DNA-specific exonuclease RecJ [K07462; EC 3.1.-.-]
- AXG55_14185: hypothetical protein [K03111]
- AXG55_02775: DNA polymerase III subunit alpha [K02337; EC 2.7.7.7]
- AXG55_00015: hypothetical protein [K02338; EC 2.7.7.7]
- AXG55_02085: DNA polymerase III, subunit gamma and tau [K02343; EC 2.7.7.7]
- AXG55_08710: hypothetical protein [K02341; EC 2.7.7.7]
- AXG55_00990: hypothetical protein [K01972; EC 6.5.1.2]
- AXG55_02480: hypothetical protein [K06223; EC 2.1.1.72]
